Organism: Aeromicrobium camelliae. Proteins placed by automatic annotation (unreviewed entries).

Sub-pathway: L-tryptophan from chorismate
Step 2 of 5: anthranilate phosphoribosyltransferase (EC 2.4.2.18). Genes: trpD (EHW97_10740, A0A3N6W6L8)
  N-(5-phospho-beta-D-ribosyl)anthranilate + diphosphate = 5-phospho-alpha-D-ribose 1-diphosphate + anthranilate [RHEA:11768]
Step 4 of 5: indole-3-glycerol-phosphate synthase (EC 4.1.1.48). Genes: trpC (EHW97_11900, A0A3N6W5W6)
  1-(2-carboxyphenylamino)-1-deoxy-D-ribulose 5-phosphate + H(+) = (1S,2R)-1-C-(indol-3-yl)glycerol 3-phosphate + CO2 + H2O [RHEA:23476]
Step 5 of 5: tryptophan synthase (EC 4.2.1.20). Genes: trpB (EHW97_11895, A0A3N6WMA8), trpA (EHW97_11890, A0A3N6XYW3)
  (1S,2R)-1-C-(indol-3-yl)glycerol 3-phosphate + L-serine = D-glyceraldehyde 3-phosphate + L-tryptophan + H2O [RHEA:10532]

Pathway: L-tryptophan biosynthesis (amino-acid biosynthesis) in Aeromicrobium camelliae.
